L-homocysteine biosynthesis in Aspergillus welwitschiae

Class: Amino-acid biosynthesis. Proteins placed by automatic annotation (unreviewed entries).

Sub-pathway: L-homocysteine from S-adenosyl-L-homocysteine
Step 1 of 1: adenosylhomocysteinase (EC 3.13.2.1). Genes: BDQ94DRAFT_119304 (A0A3F3PJT4)
  S-adenosyl-L-homocysteine + H2O = L-homocysteine + adenosine [RHEA:21708]
